EMBL GEMs Frankia casuarinae CcI3: Transport, Inner Membrane
Organism: Frankia casuarinae CcI3
86 reactions and 33 genes.
The model file names no subsystems; reactions are grouped by the subsystem or pathway that their identifiers have in BiGG, VMH, KEGG or MetaCyc, so a group may be only a fragment of its pathway.

1. 1,2 diacylglycerol transport via flipping (periplasm to cytoplasm, n-C12:0)
   1,2-Diacyl-sn-glycerol (didodecanoyl, n-C12:0) [periplasm] -> 1,2-Diacyl-sn-glycerol (didodecanoyl, n-C12:0) [cytosol]

2. 1,2 diacylglycerol transport via flipping (periplasm to cytoplasm, n-C14:0)
   1,2-Diacyl-sn-glycerol (ditetradecanoyl, n-C14:0) [periplasm] -> 1,2-Diacyl-sn-glycerol (ditetradecanoyl, n-C14:0) [cytosol]

3. 1,2 diacylglycerol transport via flipping (periplasm to cytoplasm, n-C14:1)
   1,2-Diacyl-sn-glycerol (ditetradec-7-enoyl, n-C14:1) [periplasm] -> 1,2-Diacyl-sn-glycerol (ditetradec-7-enoyl, n-C14:1) [cytosol]

4. 1,2 diacylglycerol transport via flipping (periplasm to cytoplasm, n-C16:0)
   1,2-Diacyl-sn-glycerol (dihexadecanoyl, n-C16:0) [periplasm] -> 1,2-Diacyl-sn-glycerol (dihexadecanoyl, n-C16:0) [cytosol]

5. 1,2 diacylglycerol transport via flipping (periplasm to cytoplasm, n-C16:1)
   1,2-Diacyl-sn-glycerol (dihexadec-9-enoyl, n-C16:1) [periplasm] -> 1,2-Diacyl-sn-glycerol (dihexadec-9-enoyl, n-C16:1) [cytosol]

6. 1,2 diacylglycerol transport via flipping (periplasm to cytoplasm, n-C18:0)
   1,2-Diacyl-sn-glycerol (dioctadecanoyl, n-C18:0) [periplasm] -> 1,2-Diacyl-sn-glycerol (dioctadecanoyl, n-C18:0) [cytosol]

7. 1,2 diacylglycerol transport via flipping (periplasm to cytoplasm, n-C18:1)
   1,2-Diacyl-sn-glycerol (dioctadec-11-enoyl, n-C18:1) [periplasm] -> 1,2-Diacyl-sn-glycerol (dioctadec-11-enoyl, n-C18:1) [cytosol]

8. 2-Acyl-sn-glycero-3-phosphatidate (n-C14:1) transporter via facilitated diffusion (periplasm)
   2-tetradec-7-enoyl-sn-glycerol 3-phosphate [periplasm] -> 2-tetradec-7-enoyl-sn-glycerol 3-phosphate [cytosol]

9. 2-Acyl-sn-glycero-3-phosphoethanolamine (n-C12:0) transporter via facilitated diffusion (periplasm)
   2-Acyl-sn-glycero-3-phosphoethanolamine (n-C12:0) [periplasm] -> 2-Acyl-sn-glycero-3-phosphoethanolamine (n-C12:0) [cytosol]

10. 2-Acyl-sn-glycero-3-phosphoethanolamine (n-C14:0) transporter via facilitated diffusion (periplasm)
   2-Acyl-sn-glycero-3-phosphoethanolamine (n-C14:0) [periplasm] -> 2-Acyl-sn-glycero-3-phosphoethanolamine (n-C14:0) [cytosol]

11. 2-Acyl-sn-glycero-3-phosphoethanolamine (n-C14:1) transporter via facilitated diffusion (periplasm)
   2-Acyl-sn-glycero-3-phosphoethanolamine (n-C14:1) [periplasm] -> 2-Acyl-sn-glycero-3-phosphoethanolamine (n-C14:1) [cytosol]

12. 2-Acyl-sn-glycero-3-phosphoethanolamine (n-C16:0) transporter via facilitated diffusion (periplasm)
   2-Acyl-sn-glycero-3-phosphoethanolamine (n-C16:0) [periplasm] -> 2-Acyl-sn-glycero-3-phosphoethanolamine (n-C16:0) [cytosol]

13. 2-Acyl-sn-glycero-3-phosphoethanolamine (n-C16:1) transporter via facilitated diffusion (periplasm)
   2-Acyl-sn-glycero-3-phosphoethanolamine (n-C16:1) [periplasm] -> 2-Acyl-sn-glycero-3-phosphoethanolamine (n-C16:1) [cytosol]

14. 2-Acyl-sn-glycero-3-phosphoethanolamine (n-C18:0) transporter via facilitated diffusion (periplasm)
   2-Acyl-sn-glycero-3-phosphoethanolamine (n-C18:0) [periplasm] -> 2-Acyl-sn-glycero-3-phosphoethanolamine (n-C18:0) [cytosol]

15. 2-Acyl-sn-glycero-3-phosphoethanolamine (n-C18:1) transporter via facilitated diffusion (periplasm)
   2-Acyl-sn-glycero-3-phosphoethanolamine (n-C18:1) [periplasm] -> 2-Acyl-sn-glycero-3-phosphoethanolamine (n-C18:1) [cytosol]

16. 2-Acyl-sn-glycero-3-phosphoglycerol (n-C12:0) transporter via facilitated diffusion (periplasm)
   2-Acyl-sn-glycero-3-phosphoglycerol (n-C12:0) [periplasm] -> 2-Acyl-sn-glycero-3-phosphoglycerol (n-C12:0) [cytosol]

17. 2-Acyl-sn-glycero-3-phosphoglycerol (n-C14:0) transporter via facilitated diffusion (periplasm)
   2-Acyl-sn-glycero-3-phosphoglycerol (n-C14:0) [periplasm] -> 2-Acyl-sn-glycero-3-phosphoglycerol (n-C14:0) [cytosol]

18. 2-Acyl-sn-glycero-3-phosphoglycerol (n-C14:1) transporter via facilitated diffusion (periplasm)
   2-Acyl-sn-glycero-3-phosphoglycerol (n-C14:1) [periplasm] -> 2-Acyl-sn-glycero-3-phosphoglycerol (n-C14:1) [cytosol]

19. 2-Acyl-sn-glycero-3-phosphoglycerol (n-C16:0) transporter via facilitated diffusion (periplasm)
   2-Acyl-sn-glycero-3-phosphoglycerol (n-C16:0) [periplasm] -> 2-Acyl-sn-glycero-3-phosphoglycerol (n-C16:0) [cytosol]

20. 2-Acyl-sn-glycero-3-phosphoglycerol (n-C16:1) transporter via facilitated diffusion (periplasm)
   2-Acyl-sn-glycero-3-phosphoglycerol (n-C16:1) [periplasm] -> 2-Acyl-sn-glycero-3-phosphoglycerol (n-C16:1) [cytosol]

21. 2-Acyl-sn-glycero-3-phosphoglycerol (n-C18:0) transporter via facilitated diffusion (periplasm)
   2-Acyl-sn-glycero-3-phosphoglycerol (n-C18:0) [periplasm] -> 2-Acyl-sn-glycero-3-phosphoglycerol (n-C18:0) [cytosol]

22. 2-Acyl-sn-glycero-3-phosphoglycerol (n-C18:1) transporter via facilitated diffusion (periplasm)
   2-Acyl-sn-glycero-3-phosphoglycerol (n-C18:1) [periplasm] -> 2-Acyl-sn-glycero-3-phosphoglycerol (n-C18:1) [cytosol]

23. Na+/Isovalerate symport (periplasm)
   Sodium [periplasm] + 3-Methylbutanoic acid [periplasm] -> Sodium [cytosol] + 3-Methylbutanoic acid [cytosol]

24. 4-hydroxybenzoaldehyde transport in via proton symport  (periplasm)
   H+ [periplasm] + 4-Hydroxybenzaldehyde [periplasm] -> H+ [cytosol] + 4-Hydroxybenzaldehyde [cytosol]

25. 4 hydroxyphenylacetate transport in via proton symport periplasm
   H+ [periplasm] + 4-Hydroxyphenylacetate [periplasm] -> H+ [cytosol] + 4-Hydroxyphenylacetate [cytosol]
   Genes: WP_011438624.1

26. 2-oxoglutarate reversible transport via symport (periplasm)
   2-Oxoglutarate [periplasm] + H+ [periplasm] <-> 2-Oxoglutarate [cytosol] + H+ [cytosol]
   Genes: WP_011437190.1

27. Calcium transport via ABC system (periplasm), EC 3.6.3.8
   ATP [cytosol] + H2O [cytosol] + Calcium [periplasm] -> ADP [cytosol] + Calcium [cytosol] + H+ [cytosol] + Phosphate [cytosol]
   Genes: WP_011437184.1

28. CO2 transporter via diffusion (periplasm)
   CO2 [periplasm] <-> CO2 [cytosol]
   Genes: none (spontaneous)

29. D-arabinose transport via proton antiport (periplasm)
   H+ [periplasm] + D Arabinose [cytosol] -> H+ [cytosol] + D Arabinose [periplasm]
   Genes: WP_011436205.1

30. Ethanol reversible transport via diffusion (periplasm)
   Ethanol [periplasm] <-> Ethanol [cytosol]
   Genes: none (spontaneous)

31. Fatty-acid--CoA ligase (isobutanoate transport via vectoral Co-A coupling)
   ATP [cytosol] + CoA [cytosol] + H+ [periplasm] + Isobutyrate [periplasm] -> AMP [cytosol] + H+ [cytosol] + Diphosphate [cytosol] + Isobutyryl-CoA [cytosol]
   Genes: WP_011436032.1

32. Fatty-acid--CoA ligase (butanoate transport via vectoral Co-A coupling)
   ATP [cytosol] + CoA [cytosol] + Butyrate (n-C4:0) [periplasm] + H+ [periplasm] -> AMP [cytosol] + Butanoyl-CoA [cytosol] + H+ [cytosol] + Diphosphate [cytosol]
   Genes: WP_011436032.1

33. Fatty-acid--CoA ligase (isovalerate transport via vectoral Co-A coupling)
   ATP [cytosol] + CoA [cytosol] + H+ [periplasm] + 3-Methylbutanoic acid [periplasm] -> AMP [cytosol] + H+ [cytosol] + Diphosphate [cytosol] + Isovaleryl-CoA [cytosol]
   Genes: WP_011436032.1

34. Iron (II) transport via ABC system (GTP) (periplasm)
   GTP [cytosol] + H2O [cytosol] + Fe2+ [periplasm] -> Fe2+ [cytosol] + GDP [cytosol] + H+ [cytosol] + Phosphate [cytosol]
   Genes: WP_011435666.1

35. Iron (III) transport via ABC system (GTP) (periplasm)
   GTP [cytosol] + H2O [cytosol] + Fe3+ [periplasm] -> Fe3+ [cytosol] + GDP [cytosol] + H+ [cytosol] + Phosphate [cytosol]
   Genes: WP_011435666.1

36. Enterochelin transport2 via ABC system periplasm
   ATP [cytosol] + Enterochelin [cytosol] + H2O [cytosol] -> ADP [cytosol] + H+ [cytosol] + Phosphate [cytosol] + Enterochelin [periplasm]
   Genes: WP_011435484.1

37. Enterochelin transport (secretion)
   Enterochelin [cytosol] + H+ [periplasm] -> H+ [cytosol] + Enterochelin [periplasm]
   Genes: WP_035910857.1

38. D-galacturonate transport via proton symport, reversible (periplasm)
   D-Galacturonate [periplasm] + H+ [periplasm] <-> D-Galacturonate [cytosol] + H+ [cytosol]
   Genes: WP_035942023.1

39. D-glucuronate transport via proton symport, reversible (periplasm)
   D-Glucuronate [periplasm] + H+ [periplasm] <-> D-Glucuronate [cytosol] + H+ [cytosol]
   Genes: WP_035942023.1

40. Glycerol transport via channel (periplasm)
   Glycerol [cytosol] <-> Glycerol [periplasm]
   Genes: none (spontaneous)

41. H2O transport via diffusion (periplasm)
   H2O [periplasm] <-> H2O [cytosol]
   Genes: none (spontaneous)

42. Hexanoate transport via proton symport, reversible (periplasm)
   H+ [periplasm] + Hexanoate (n-C6:0) [periplasm] <-> H+ [cytosol] + Hexanoate (n-C6:0) [cytosol]

43. L-isoleucine transport via ABC system (periplasm)
   ATP [cytosol] + H2O [cytosol] + L-Isoleucine [periplasm] -> ADP [cytosol] + H+ [cytosol] + L-Isoleucine [cytosol] + Phosphate [cytosol]
   Genes: (WP_011434806.1 and WP_011434807.1 and WP_011434808.1 and WP_011434809.1 and WP_011434847.1) or (WP_011434806.1 and WP_011434807.1 and WP_011434808.1 and WP_011434809.1 and WP_011435306.1) or (WP_011434807.1 and WP_011434808.1 and WP_011434809.1 and WP_011434847.1 and WP_011436058.1)

44. L-leucine transport via ABC system (periplasm)
   ATP [cytosol] + H2O [cytosol] + L-Leucine [periplasm] -> ADP [cytosol] + H+ [cytosol] + L-Leucine [cytosol] + Phosphate [cytosol]
   Genes: (WP_011434807.1 and WP_011434808.1 and WP_011434809.1 and WP_011434847.1) or (WP_011434806.1 and WP_011434807.1 and WP_011434808.1 and WP_011434809.1 and WP_011434847.1) or (WP_011434806.1 and WP_011434807.1 and WP_011434808.1 and WP_011434809.1 and WP_011435306.1) or (WP_011434807.1 and WP_011434808.1 and WP_011434809.1 and WP_011434847.1 and WP_011436058.1) or (WP_011434807.1 and WP_011434808.1 and WP_011434809.1 and WP_011434847.1 and WP_011436059.1) or (WP_011434807.1 and WP_011434808.1 and WP_011434809.1 and WP_011435306.1 and WP_011436059.1)

45. Methanol reversible transport via diffusion (periplasm)
   Methanol [periplasm] <-> Methanol [cytosol]
   Genes: none (spontaneous)

46. Methanesulfonate transport via ABC system (periplasm)
   ATP [cytosol] + H2O [cytosol] + Methanesulfonate [periplasm] -> ADP [cytosol] + H+ [cytosol] + Methanesulfonate [cytosol] + Phosphate [cytosol]
   Genes: WP_011434717.1 and WP_011434719.1 and WP_082456607.1

47. Nitrate transport in via proton symport (periplasm)
   H+ [periplasm] + Nitrate [periplasm] -> H+ [cytosol] + Nitrate [cytosol]

48. Oxalate:Formate antiporter (periplasm)
   Formate [cytosol] + Oxalate [periplasm] <-> Oxalate [cytosol] + Formate [periplasm]

49. Phosphatidate transport via ABC system (n-C12:0, periplasm)
   ATP [cytosol] + H2O [cytosol] + 1,2-didodecanoyl-sn-glycerol 3-phosphate [cytosol] -> ADP [cytosol] + H+ [cytosol] + Phosphate [cytosol] + 1,2-didodecanoyl-sn-glycerol 3-phosphate [periplasm]
   Genes: WP_011434844.1 or WP_011436114.1 or WP_011436874.1

50. Phosphatidate transport via ABC system (n-C14:0, periplasm)
   ATP [cytosol] + H2O [cytosol] + 1,2-ditetradecanoyl-sn-glycerol 3-phosphate [cytosol] -> ADP [cytosol] + H+ [cytosol] + Phosphate [cytosol] + 1,2-ditetradecanoyl-sn-glycerol 3-phosphate [periplasm]
   Genes: WP_011434844.1 or WP_011436114.1 or WP_011436874.1

51. Phosphatidate transport via ABC system (n-C14:1, periplasm)
   ATP [cytosol] + H2O [cytosol] + 1,2-ditetradec-7-enoyl-sn-glycerol 3-phosphate [cytosol] -> ADP [cytosol] + H+ [cytosol] + Phosphate [cytosol] + 1,2-ditetradec-7-enoyl-sn-glycerol 3-phosphate [periplasm]
   Genes: WP_011434844.1 or WP_011436114.1 or WP_011436874.1

52. Phosphatidate transport via ABC system (n-C16:0, periplasm)
   ATP [cytosol] + H2O [cytosol] + 1,2-dihexadecanoyl-sn-glycerol 3-phosphate [cytosol] -> ADP [cytosol] + H+ [cytosol] + Phosphate [cytosol] + 1,2-dihexadecanoyl-sn-glycerol 3-phosphate [periplasm]
   Genes: WP_011434844.1 or WP_011436114.1 or WP_011436874.1

53. Phosphatidate transport via ABC system (n-C16:1, periplasm)
   ATP [cytosol] + H2O [cytosol] + 1,2-dihexadec-9-enoyl-sn-glycerol 3-phosphate [cytosol] -> ADP [cytosol] + H+ [cytosol] + Phosphate [cytosol] + 1,2-dihexadec-9-enoyl-sn-glycerol 3-phosphate [periplasm]
   Genes: WP_011434844.1 or WP_011436114.1 or WP_011436874.1

54. Phosphatidate transport via ABC system (n-C18:0, periplasm)
   ATP [cytosol] + H2O [cytosol] + 1,2-dioctadecanoyl-sn-glycerol 3-phosphate [cytosol] -> ADP [cytosol] + H+ [cytosol] + Phosphate [cytosol] + 1,2-dioctadecanoyl-sn-glycerol 3-phosphate [periplasm]
   Genes: WP_011434844.1 or WP_011436114.1 or WP_011436874.1

55. Phosphatidate transport via ABC system (n-C18:1, periplasm)
   ATP [cytosol] + H2O [cytosol] + 1,2-dioctadec-11-enoyl-sn-glycerol 3-phosphate [cytosol] -> ADP [cytosol] + H+ [cytosol] + Phosphate [cytosol] + 1,2-dioctadec-11-enoyl-sn-glycerol 3-phosphate [periplasm]
   Genes: WP_011434844.1 or WP_011436114.1 or WP_011436874.1

56. Phosphatidylethanolamine transport via ABC system (n-C12:0, periplasm)
   ATP [cytosol] + H2O [cytosol] + Phosphatidylethanolamine (didodecanoyl, n-C12:0) [cytosol] -> ADP [cytosol] + H+ [cytosol] + Phosphate [cytosol] + Phosphatidylethanolamine (didodecanoyl, n-C12:0) [periplasm]
   Genes: WP_011434843.1 or WP_011434844.1 or WP_011436114.1 or WP_011436874.1

57. Phosphatidylethanolamine transport via ABC system (n-C14:0, periplasm)
   ATP [cytosol] + H2O [cytosol] + Phosphatidylethanolamine (ditetradecanoyl, n-C14:0) [cytosol] -> ADP [cytosol] + H+ [cytosol] + Phosphate [cytosol] + Phosphatidylethanolamine (ditetradecanoyl, n-C14:0) [periplasm]
   Genes: WP_011434844.1 or WP_011436114.1 or WP_011436874.1

58. Phosphatidylethanolamine transport via ABC system (n-C14:1, periplasm)
   ATP [cytosol] + H2O [cytosol] + Phosphatidylethanolamine (ditetradec-7-enoyl, n-C14:1) [cytosol] -> ADP [cytosol] + H+ [cytosol] + Phosphate [cytosol] + Phosphatidylethanolamine (ditetradec-7-enoyl, n-C14:1) [periplasm]
   Genes: WP_011434844.1 or WP_011436114.1 or WP_011436874.1

59. Phosphatidylethanolamine transport via ABC system (n-C16:0, periplasm)
   ATP [cytosol] + H2O [cytosol] + Phosphatidylethanolamine (dihexadecanoyl, n-C16:0) [cytosol] -> ADP [cytosol] + H+ [cytosol] + Phosphate [cytosol] + Phosphatidylethanolamine (dihexadecanoyl, n-C16:0) [periplasm]
   Genes: WP_011434843.1 or WP_011434844.1 or WP_011436114.1 or WP_011436874.1

60. Phosphatidylethanolamine transport via ABC system (n-C16:1, periplasm)
   ATP [cytosol] + H2O [cytosol] + Phosphatidylethanolamine (dihexadec-9enoyl, n-C16:1) [cytosol] -> ADP [cytosol] + H+ [cytosol] + Phosphate [cytosol] + Phosphatidylethanolamine (dihexadec-9enoyl, n-C16:1) [periplasm]
   Genes: WP_011434843.1 or WP_011434844.1 or WP_011436114.1 or WP_011436874.1

61. Phosphatidylethanolamine transport via ABC system (n-C18:0, periplasm)
   ATP [cytosol] + H2O [cytosol] + Phosphatidylethanolamine (dioctadecanoyl, n-C18:0) [cytosol] -> ADP [cytosol] + H+ [cytosol] + Phosphate [cytosol] + Phosphatidylethanolamine (dioctadecanoyl, n-C18:0) [periplasm]
   Genes: WP_011434843.1 or WP_011434844.1 or WP_011436114.1 or WP_011436874.1

62. Phosphatidylethanolamine transport via ABC system (n-C18:1, periplasm)
   ATP [cytosol] + H2O [cytosol] + Phosphatidylethanolamine (dioctadec-11-enoyl, n-C18:1) [cytosol] -> ADP [cytosol] + H+ [cytosol] + Phosphate [cytosol] + Phosphatidylethanolamine (dioctadec-11-enoyl, n-C18:1) [periplasm]
   Genes: WP_011434843.1 or WP_011434844.1 or WP_011436114.1 or WP_011436874.1

63. Phosphatidylglycerol transport via ABC system (n-C12:0, periplasm)
   ATP [cytosol] + H2O [cytosol] + Phosphatidylglycerol (didodecanoyl, n-C12:0) [cytosol] -> ADP [cytosol] + H+ [cytosol] + Phosphate [cytosol] + Phosphatidylglycerol (didodecanoyl, n-C12:0) [periplasm]
   Genes: WP_011434844.1 or WP_011436114.1 or WP_011436874.1

64. Phosphatidylglycerol transport via ABC system (n-C14:0, periplasm)
   ATP [cytosol] + H2O [cytosol] + Phosphatidylglycerol (ditetradecanoyl, n-C14:0) [cytosol] -> ADP [cytosol] + H+ [cytosol] + Phosphate [cytosol] + Phosphatidylglycerol (ditetradecanoyl, n-C14:0) [periplasm]
   Genes: WP_011434844.1 or WP_011436114.1 or WP_011436874.1

65. Phosphatidylglycerol transport via ABC system (n-C14:1, periplasm)
   ATP [cytosol] + H2O [cytosol] + Phosphatidylglycerol (ditetradec-7-enoyl, n-C14:1) [cytosol] -> ADP [cytosol] + H+ [cytosol] + Phosphate [cytosol] + Phosphatidylglycerol (ditetradec-7-enoyl, n-C14:1) [periplasm]
   Genes: WP_011434844.1 or WP_011436114.1 or WP_011436874.1

66. Phosphatidylglycerol transport via ABC system (n-C16:0, periplasm)
   ATP [cytosol] + H2O [cytosol] + Phosphatidylglycerol (dihexadecanoyl, n-C16:0) [cytosol] -> ADP [cytosol] + H+ [cytosol] + Phosphate [cytosol] + Phosphatidylglycerol (dihexadecanoyl, n-C16:0) [periplasm]
   Genes: WP_011434844.1 or WP_011436114.1 or WP_011436874.1

67. Phosphatidylglycerol transport via ABC system (n-C16:1, periplasm)
   ATP [cytosol] + H2O [cytosol] + Phosphatidylglycerol (dihexadec-9-enoyl, n-C16:1) [cytosol] -> ADP [cytosol] + H+ [cytosol] + Phosphate [cytosol] + Phosphatidylglycerol (dihexadec-9-enoyl, n-C16:1) [periplasm]
   Genes: WP_011434844.1 or WP_011436114.1 or WP_011436874.1

68. Phosphatidylglycerol transport via ABC system (n-C18:0, periplasm)
   ATP [cytosol] + H2O [cytosol] + Phosphatidylglycerol (dioctadecanoyl, n-C18:0) [cytosol] -> ADP [cytosol] + H+ [cytosol] + Phosphate [cytosol] + Phosphatidylglycerol (dioctadecanoyl, n-C18:0) [periplasm]
   Genes: WP_011434844.1 or WP_011436114.1 or WP_011436874.1

69. Phosphatidylglycerol transport via ABC system (n-C18:1, periplasm)
   ATP [cytosol] + H2O [cytosol] + Phosphatidylglycerol (dioctadec-11-enoyl, n-C18:1) [cytosol] -> ADP [cytosol] + H+ [cytosol] + Phosphate [cytosol] + Phosphatidylglycerol (dioctadec-11-enoyl, n-C18:1) [periplasm]
   Genes: WP_011434844.1 or WP_011436114.1 or WP_011436874.1

70. Phosphatidylglycerophosphate transport via ABC system (n-C12:0, periplasm)
   ATP [cytosol] + H2O [cytosol] + Phosphatidylglycerophosphate (didodecanoyl, n-C12:0) [cytosol] -> ADP [cytosol] + H+ [cytosol] + Phosphate [cytosol] + Phosphatidylglycerophosphate (didodecanoyl, n-C12:0) [periplasm]
   Genes: WP_011434843.1 or WP_011434844.1 or WP_011436114.1 or WP_011436874.1

71. Phosphatidylglycerophosphate transport via ABC system (n-C14:0, periplasm)
   ATP [cytosol] + H2O [cytosol] + Phosphatidylglycerophosphate (ditetradecanoyl, n-C14:0) [cytosol] -> ADP [cytosol] + H+ [cytosol] + Phosphate [cytosol] + Phosphatidylglycerophosphate (ditetradecanoyl, n-C14:0) [periplasm]
   Genes: WP_011434844.1 or WP_011436114.1 or WP_011436874.1

72. Phosphatidylglycerophosphate transport via ABC system (n-C16:0, periplasm)
   ATP [cytosol] + H2O [cytosol] + Phosphatidylglycerophosphate (dihexadecanoyl, n-C16:0) [cytosol] -> ADP [cytosol] + H+ [cytosol] + Phosphate [cytosol] + Phosphatidylglycerophosphate (dihexadecanoyl, n-C16:0) [periplasm]
   Genes: WP_011434843.1 or WP_011434844.1 or WP_011436114.1 or WP_011436874.1

73. Phosphatidylglycerophosphate transport via ABC system (n-C16:1, periplasm)
   ATP [cytosol] + H2O [cytosol] + Phosphatidylglycerophosphate (dihexadec-9-enoyl, n-C16:1) [cytosol] -> ADP [cytosol] + H+ [cytosol] + Phosphate [cytosol] + Phosphatidylglycerophosphate (dihexadec-9-enoyl, n-C16:1) [periplasm]
   Genes: WP_011434843.1 or WP_011434844.1 or WP_011436114.1 or WP_011436874.1

74. Phosphatidylglycerophosphate transport via ABC system (n-C18:1, periplasm)
   ATP [cytosol] + H2O [cytosol] + Phosphatidylglycerophosphate (dioctadec-11-enoyl, n-C18:1) [cytosol] -> ADP [cytosol] + H+ [cytosol] + Phosphate [cytosol] + Phosphatidylglycerophosphate (dioctadec-11-enoyl, n-C18:1) [periplasm]
   Genes: WP_011434843.1 or WP_011434844.1 or WP_011436114.1 or WP_011436874.1

75. Protoheme transport via ABC system (periplasm), EC 3.6.3.41
   ATP [cytosol] + H2O [cytosol] + Protoheme [cytosol] -> ADP [cytosol] + H+ [cytosol] + Phosphate [cytosol] + Protoheme [periplasm]

76. Inorganic diphosphatase (one proton translocation) (periplasm), EC 3.6.1.1
   H2O [cytosol] + Diphosphate [cytosol] -> 2 Phosphate [cytosol] + H+ [periplasm]
   Genes: WP_011438658.1

77. Na+/Propionate symporter (periplasm)
   Sodium [periplasm] + Propionate (n-C3:0) [periplasm] -> Sodium [cytosol] + Propionate (n-C3:0) [cytosol]

78. Salmochelin S4 transport via ABC system periplasm
   ATP [cytosol] + H2O [cytosol] + Salmochelin-S4 [cytosol] -> ADP [cytosol] + H+ [cytosol] + Phosphate [cytosol] + Salmochelin-S4 [periplasm]
   Genes: WP_011435484.1

79. Shikimate transport in via proton symport (periplasm)
   H+ [periplasm] + Shikimate [periplasm] -> H+ [cytosol] + Shikimate [cytosol]
   Genes: WP_011436206.1

80. Spermidine transport out via proton antiport (periplasm)
   Spermidine [cytosol] + H+ [periplasm] -> H+ [cytosol] + Spermidine [periplasm]
   Genes: WP_011437088.1 and WP_011437284.1

81. D Tartrate facilitated transport periplasm
   D-tartrate [periplasm] <-> D-tartrate [cytosol]

82. Taurine transport via ABC system (periplasm), EC 3.6.3.36
   ATP [cytosol] + H2O [cytosol] + Taurine [periplasm] -> ADP [cytosol] + H+ [cytosol] + Phosphate [cytosol] + Taurine [cytosol]
   Genes: WP_011434717.1 and WP_011434719.1 and WP_082456607.1

83. L-threonine transport via ABC system (periplasm)
   ATP [cytosol] + H2O [cytosol] + L-Threonine [periplasm] -> ADP [cytosol] + H+ [cytosol] + Phosphate [cytosol] + L-Threonine [cytosol]
   Genes: (WP_011434806.1 and WP_011434807.1 and WP_011434808.1 and WP_011434809.1 and WP_011434847.1) or (WP_011434807.1 and WP_011434808.1 and WP_011434809.1 and WP_011434847.1 and WP_011436058.1)

84. L-valine transport via ABC system (periplasm)
   ATP [cytosol] + H2O [cytosol] + L-Valine [periplasm] -> ADP [cytosol] + H+ [cytosol] + Phosphate [cytosol] + L-Valine [cytosol]
   Genes: (WP_011434806.1 and WP_011434807.1 and WP_011434808.1 and WP_011434809.1 and WP_011434847.1) or (WP_011434806.1 and WP_011434807.1 and WP_011434808.1 and WP_011434809.1 and WP_011435306.1) or (WP_011434807.1 and WP_011434808.1 and WP_011434809.1 and WP_011434847.1 and WP_011436058.1)

85. Glutathione export via ABC system (cytoplasm to periplasm)
   ATP [cytosol] + Reduced glutathione [cytosol] + H2O [cytosol] -> ADP [cytosol] + H+ [cytosol] + Phosphate [cytosol] + Reduced glutathione [periplasm]

86. Reduced glutathione via ABC system (periplasm)
   ATP [cytosol] + H2O [cytosol] + Reduced glutathione [periplasm] -> ADP [cytosol] + Reduced glutathione [cytosol] + H+ [cytosol] + Phosphate [cytosol]
   Genes: (WP_011436828.1 and WP_011437155.1 and WP_011437156.1 and WP_011437157.1) or (WP_011437154.1 and WP_011437155.1 and WP_011437156.1 and WP_011437157.1)